Maackiain biosynthesis

Organism: Fragaria vesca
Source: Plant Reactome R-FVE-1119395

Inferred computationally, by protein orthology, from the curated rice pathway; names of forms and residue numbers follow that pathway's proteins.

Parent pathway: Secondary metabolism

Steps:

Step 1: 2'-hydroxypseudobaptigenin+NADPH->(-)-sophorol+NADP+
Inputs: 2'-hydroxypseudobaptigenin + NADPH
Outputs: (-)-sophorol + NADP+
Takes place in: cytosol
Enzyme or catalyst: Homologues of isoflavone reductase homolog IRL (LOC_OS01G01650.1), 2'-hydroxyisoflavone reductase activity (EC 1.3.1.45)
Where:
  Homologues of isoflavone reductase homolog IRL (LOC_OS01G01650.1) = any of mrna13541.1-v1.0-hybrid, mrna13540.1-v1.0-hybrid

Participating genes (2): mrna13540.1-v1.0-hybrid, mrna13541.1-v1.0-hybrid